A KEGG organism pathway
Organism: Pseudarthrobacter phenanthrenivorans (Prokaryotes > Bacteria > Actinomycetota > Pseudarthrobacter)
Projected from a reference pathway through KEGG orthologs, so not all of it need apply to this organism.

Reaction sequence 1:
1. Pantothenate => D-4'-Phosphopantothenate. ATP + Pantothenate <=> ADP + D-4'-Phosphopantothenate (R03018, EC 2.7.1.33). Catalysed by type I pantothenate kinase: Asphe3_27540.
2. D-4'-Phosphopantothenate => (R)-4'-Phosphopantothenoyl-L-cysteine. CTP + D-4'-Phosphopantothenate + L-Cysteine <=> CMP + Diphosphate + (R)-4'-Phosphopantothenoyl-L-cysteine (R04231, EC 6.3.2.5). Catalysed by phosphopantothenoylcysteine decarboxylase / phosphopantothenate---cysteine ligase: Asphe3_19870.
3. (R)-4'-Phosphopantothenoyl-L-cysteine => Pantetheine 4'-phosphate. (R)-4'-Phosphopantothenoyl-L-cysteine <=> Pantetheine 4'-phosphate + CO2 (R03269, EC 4.1.1.36). Catalysed by phosphopantothenoylcysteine decarboxylase / phosphopantothenate---cysteine ligase: Asphe3_19870.
4. Pantetheine 4'-phosphate <=> Dephospho-CoA. ATP + Pantetheine 4'-phosphate <=> Diphosphate + Dephospho-CoA (R03035, EC 2.7.7.3). Catalysed by pantetheine-phosphate adenylyltransferase: Asphe3_23700.
5. Dephospho-CoA => CoA. ATP + Dephospho-CoA <=> ADP + CoA (R00130, EC 2.7.1.24). Catalysed by dephospho-CoA kinase: Asphe3_17870.

Reaction sequence 2 (genes listed for only part of it):
1. L-Valine <=> 3-Methyl-2-oxobutanoic acid. L-Valine + 2-Oxoglutarate <=> 3-Methyl-2-oxobutanoic acid + L-Glutamate (R01214, EC 2.6.1.42). Catalysed by branched-chain amino acid aminotransferase: Asphe3_23970.
2. 3-Methyl-2-oxobutanoic acid => 2-Dehydropantoate. 5,10-Methylenetetrahydrofolate + 3-Methyl-2-oxobutanoic acid + H2O <=> Tetrahydrofolate + 2-Dehydropantoate (R01226, EC 2.1.2.11). Catalysed by 3-methyl-2-oxobutanoate hydroxymethyltransferase: Asphe3_15710.
3. 2-Dehydropantoate <=> (R)-Pantoate. Reaction R02472. No gene is listed for this step.
4. New starting compound: L-Aspartate => beta-Alanine. L-Aspartate <=> beta-Alanine + CO2 (R00489, EC 4.1.1.11). Catalysed by aspartate 1-decarboxylase: Asphe3_37400.
5. (R)-Pantoate + beta-Alanine => Pantothenate. ATP + (R)-Pantoate + beta-Alanine <=> AMP + Diphosphate + Pantothenate (R02473, EC 6.3.2.1). Catalysed by pantoate--beta-alanine ligase: Asphe3_02980.

Further reactions:
- 3-Aminopropanal => beta-Alanine. 3-Aminopropanal + NAD+ + H2O <=> beta-Alanine + NADH + H+ (R00904, EC 1.2.1.3). Catalysed by aldehyde dehydrogenase (NAD+): Asphe3_17620.
- CoA + Apo-[acyl-carrier protein] => Acyl-carrier protein + Adenosine 3',5'-bisphosphate. CoA + Apo-[acyl-carrier protein] <=> Adenosine 3',5'-bisphosphate + Acyl-carrier protein (R01625, EC 2.7.8.7). Catalysed by holo-[acyl-carrier protein] synthase: Asphe3_27520.
- Pyruvate => (S)-2-Acetolactate. (S)-2-Acetolactate + CO2 <=> 2 Pyruvate (R00226, EC 2.2.1.6). Catalysed by acetolactate synthase I/II/III large subunit: Asphe3_08870, Asphe3_24070; acetolactate synthase I/III small subunit: Asphe3_24060.
- (S)-2-Acetolactate => (R)-2,3-Dihydroxy-3-methylbutanoate. (R)-2,3-Dihydroxy-3-methylbutanoate + NADP+ <=> (S)-2-Acetolactate + NADPH + H+ (R04439, EC 1.1.1.86). Catalysed by ketol-acid reductoisomerase: Asphe3_24050.
- (R)-2,3-Dihydroxy-3-methylbutanoate => 3-Methyl-2-oxobutanoic acid. (R)-2,3-Dihydroxy-3-methylbutanoate <=> 3-Methyl-2-oxobutanoic acid + H2O (R04441, EC 4.2.1.9). Catalysed by dihydroxy-acid dehydratase: Asphe3_01420, Asphe3_24080.
- 3-Ureidopropionate => beta-Alanine. 3-Ureidopropionate + H2O <=> beta-Alanine + CO2 + Ammonia (R00905, EC 3.5.1.6). Catalysed by beta-ureidopropionase: Asphe3_34740.
- Pantetheine => Pantetheine 4'-phosphate. ATP + Pantetheine <=> ADP + Pantetheine 4'-phosphate (R02971, EC 2.7.1.33). Catalysed by type I pantothenate kinase: Asphe3_27540.
- N-((R)-Pantothenoyl)-L-cysteine => (R)-4'-Phosphopantothenoyl-L-cysteine. ATP + N-((R)-Pantothenoyl)-L-cysteine <=> ADP + (R)-4'-Phosphopantothenoyl-L-cysteine (R04391, EC 2.7.1.33). Catalysed by type I pantothenate kinase: Asphe3_27540.

The pathway described above: Pantothenate and CoA biosynthesis - Pseudarthrobacter phenanthrenivorans
KEGG pathway apn00770
Class: Metabolism > Metabolism of cofactors and vitamins

Modules complete in this genome:
- Valine/isoleucine biosynthesis, pyruvate => valine / 2-oxobutanoate => isoleucine (M00019)
- Coenzyme A biosynthesis, pantothenate => CoA (M00120)
